Organism: Novosphingobium hassiacum. Proteins placed by automatic annotation (unreviewed entries).

Member: dTDP-4-dehydrorhamnose 3,5-epimerase (EC 5.1.3.13). Genes: GGQ88_001936 (A0A7W5ZWI7)
  dTDP-4-dehydro-6-deoxy-alpha-D-glucose = dTDP-4-dehydro-beta-L-rhamnose [RHEA:16969]
Member: dTDP-4-dehydrorhamnose reductase (EC 1.1.1.133). Genes: GGQ88_000032 (A0A7W5ZSR7), GGQ88_001935 (A0A7W5ZW92)
  dTDP-beta-L-rhamnose + NADP(+) = dTDP-4-dehydro-beta-L-rhamnose + NADPH + H(+) [RHEA:21796]

Pathway: dTDP-L-rhamnose biosynthesis (carbohydrate biosynthesis) in Novosphingobium hassiacum.
